Alpha-ribazole biosynthesis in Phyllobacterium myrsinacearum

Class: Nucleoside biosynthesis. Proteins placed by automatic annotation (unreviewed entries).

Sub-pathway: alpha-ribazole from 5,6-dimethylbenzimidazole
Step 1 of 2: nicotinate-nucleotide--dimethylbenzimidazole phosphoribosyltransferase (EC 2.4.2.21). Genes: cobT (C5750_02990, A0A2S9JXR5), cobT (FHW16_002229, A0A839EPW5)
  5,6-dimethylbenzimidazole + nicotinate beta-D-ribonucleotide = alpha-ribazole 5'-phosphate + nicotinate + H(+) [RHEA:11196]
